A KEGG organism pathway
Organism: Lactococcus lactis subsp. lactis NCDO 2118 (Prokaryotes > Bacteria > Bacilli > Lactococcus)
The steps and any description are KEGG's general ones. This genome's genes are matched to them by orthology.

Genes
NCDO2118_0076: Hypothetical protein [K24915]
NCDO2118_0117: Transmembrane protein [K24915]
NCDO2118_0875: Membrane protein [K24915]
NCDO2118_1421: Hypothetical protein [K24915]
lnbA (NCDO2118_1508): Lacto-N-biosidase [K12373; EC 3.2.1.52]

Name of this pathway: Lysosome - Lactococcus lactis subsp. lactis NCDO 2118
KEGG pathway llx04142
Class: Cellular Processes > Transport and catabolism
